Formaldehyde assimilation via RuMP pathway in Oceanobacillus picturae

Class: One-carbon metabolism. Proteins placed by automatic annotation (unreviewed entries).

Sub-pathway: D-fructose 6-phosphate from D-ribulose 5-phosphate and formaldehyde
Step 1 of 2: 3-hexulose-6-phosphate synthase (EC 4.1.2.43). Genes: hxlA_2 (BN988_02715, W9ANH1)
  D-ribulose 5-phosphate + formaldehyde = D-arabino-hex-3-ulose 6-phosphate [RHEA:25201]
